Pyruvate fermentation to lactate in Cariama cristata

Class: Fermentation. Proteins placed by automatic annotation (unreviewed entries).

Sub-pathway: (S)-lactate from pyruvate
Step 1 of 1: L-lactate dehydrogenase (EC 1.1.1.27). Genes: N322_07355 (A0A091MAV4)
  (S)-lactate + NAD(+) = pyruvate + NADH + H(+) [RHEA:23444]
